Organism: Drechmeria coniospora. Proteins placed by automatic annotation (unreviewed entries).

Other members. Genes: DCS_01687 (A0A151GU00)

Pathway: glycerol degradation via glycerol kinase pathway (polyol metabolism) in Drechmeria coniospora.
